Organism: Mycobacterium heidelbergense. Proteins placed by automatic annotation (unreviewed entries).

Sub-pathway: CoA from (R)-pantothenate
Step 1 of 5: pantothenate kinase (EC 2.7.1.33). Genes: coaA (BST25_22620, A0A1X0D658), coaX (BST25_09360, A0A1X0DQ77)
  (R)-pantothenate + ATP = (R)-4'-phosphopantothenate + ADP + H(+) [RHEA:16373]
Step 3 of 5: phosphopantothenoylcysteine decarboxylase (EC 4.1.1.36); phosphopantothenate--cysteine ligase (CTP) (EC 6.3.2.5). Genes: coaBC (BST25_12265, A0A1X0DM53)
  N-[(R)-4-phosphopantothenoyl]-L-cysteine + H(+) = (R)-4'-phosphopantetheine + CO2 [RHEA:16793]
  (R)-4'-phosphopantothenate + L-cysteine + CTP = N-[(R)-4-phosphopantothenoyl]-L-cysteine + CMP + diphosphate + H(+) [RHEA:19397]
Step 4 of 5: pantetheine-phosphate adenylyltransferase (EC 2.7.7.3). Genes: coaD (BST25_13675, A0A1X0DKE2)
  (R)-4'-phosphopantetheine + ATP + H(+) = 3'-dephospho-CoA + diphosphate [RHEA:19801]
Step 5 of 5: dephospho-CoA kinase (EC 2.7.1.24). Genes: coaE (BST25_16520, A0A1X0DGM7)
  3'-dephospho-CoA + ATP = ADP + CoA + H(+) [RHEA:18245]

Pathway: coenzyme A biosynthesis (cofactor biosynthesis) in Mycobacterium heidelbergense.
